Organism: Populus trichocarpa
Source: PlantGSEA

Genes (1):
Potri.002G129700

Gene list: KEGG_ENT-KAURENE_OXIDASE
ent-kaurene oxidase
